Pathway: Monobactam biosynthesis - Rathayibacter toxicus WAC3373
KEGG pathway rtc00261
Organism: Rathayibacter toxicus WAC3373 (Prokaryotes > Bacteria > Actinomycetota > Rathayibacter)
Genes are placed on KEGG's reference pathway by orthology. The organism may not use every step.
Class: Metabolism > Biosynthesis of other secondary metabolites

Monobactams are beta-lactam antibiotics containing a monocyclic beta-lactam nucleus, which is structurally different from penicillin and cephalosporin core structures with another fused ring. This diagram shows biosynthesis of nocardicin A, a naturally occurring monobactam, via the pentapeptide formed by condensation of L-4-hydroxyphenylglycine (L-pHPG), L-arginine and L-serine. Other naturally occurring monobactams are also shown but the biosynthetic pathway is not yet fully characterized. Sulfazecin and other 3-aminomonobactamic acid derivatives are derived from serine or threonine, and tabtoxinine-beta-lactam is a phytotoxin. Aztreonam, a synthetic monobactam originally isolated as SQ 26,180 from Chromobacterium violaceum, is the first clinically used monobactam.

## Reactions
* L-Aspartate => 4-Phospho-L-aspartate. ATP + L-Aspartate <=> ADP + 4-Phospho-L-aspartate (R00480, EC 2.7.2.4). Catalysed by aspartate kinase: APU90_07620.
* Pyruvate + L-Aspartate 4-semialdehyde => (2S,4S)-4-Hydroxy-2,3,4,5-tetrahydrodipicolinate. L-Aspartate 4-semialdehyde + Pyruvate <=> (2S,4S)-4-Hydroxy-2,3,4,5-tetrahydrodipicolinate + H2O (R10147, EC 4.3.3.7). Catalysed by 4-hydroxy-tetrahydrodipicolinate synthase: APU90_02025, APU90_04000.
* (2S,4S)-4-Hydroxy-2,3,4,5-tetrahydrodipicolinate => 2,3,4,5-Tetrahydrodipicolinate. 2,3,4,5-Tetrahydrodipicolinate + NAD+ + H2O <=> (2S,4S)-4-Hydroxy-2,3,4,5-tetrahydrodipicolinate + NADH + H+ (R04198, EC 1.17.1.8). Catalysed by 4-hydroxy-tetrahydrodipicolinate reductase: APU90_02045.
* (2S,4S)-4-Hydroxy-2,3,4,5-tetrahydrodipicolinate => 2,3,4,5-Tetrahydrodipicolinate. 2,3,4,5-Tetrahydrodipicolinate + NADP+ + H2O <=> (2S,4S)-4-Hydroxy-2,3,4,5-tetrahydrodipicolinate + NADPH + H+ (R04199, EC 1.17.1.8). Catalysed by 4-hydroxy-tetrahydrodipicolinate reductase: APU90_02045.

## Other genes on the map
* APU90_07625: aspartate-semialdehyde dehydrogenase [K00133; EC 1.2.1.11]
